Organism: Selaginella moellendorffii
Source: MapMan bin assignment (PLAZA 5.0)

Subgroup 1 (6):
SMO116G0093, SMO340G0260, SMO347G0645, SMO358G0465, SMO364G0511, SMO367G0735

Subgroup 2 (2):
SMO118G0037, SMO165G0021

MapMan bin: RNA biosynthesis > transcriptional regulation > C2C2 transcription factor superfamily > GATA trancription factor families
Identifier: 15.5.1.3
Parent bin: RNA biosynthesis > transcriptional regulation > C2C2 transcription factor superfamily
Child terms with annotated genes: RNA biosynthesis > transcriptional regulation > C2C2 transcription factor superfamily > GATA trancription factor families > transcription factor (A/B-GATA) (6); RNA biosynthesis > transcriptional regulation > C2C2 transcription factor superfamily > GATA trancription factor families > transcription factor (C-GATA) (2)
